AGORA2 Yokenella regensburgei ATCC 43003: Histidine metabolism
Organism: Yokenella regensburgei ATCC 43003
17 reactions and 15 genes.

1. ATP phosphoribosyltransferase (ATPPRT), EC 2.4.2.17
   ATP + 5-Phospho-alpha-D-ribose 1-diphosphate => Diphosphate + 1-(5-Phosphoribosyl)-ATP  (cytosol)
   Genes: 1002368.3.3907_1.peg

2. phosphoribosyl-ATP pyrophosphatase (PRATPP), EC 3.6.1.31
   H2O + 1-(5-Phosphoribosyl)-ATP => H+ + Diphosphate + 1-(5-Phosphoribosyl)-AMP  (cytosol)
   Genes: 1002368.3.3914_5_4.peg

3. phosphoribosyl-AMP cyclohydrolase (PRAMPC), EC 3.5.4.19
   H2O + 1-(5-Phosphoribosyl)-AMP => 1-(5-Phosphoribosyl)-5-[(5-phosphoribosylamino)methylideneamino]imidazole-4-carboxamide  (cytosol)
   Genes: 1002368.3.3914_5_4.peg

4. 1-(5-phosphoribosyl)-5-[(5-phosphoribosylamino)methylideneamino)imidazole-4-carboxamide isomerase (PRMICI), EC 5.3.1.16
   1-(5-Phosphoribosyl)-5-[(5-phosphoribosylamino)methylideneamino]imidazole-4-carboxamide <=> 5-[(5-phospho-1-deoxyribulos-1-ylamino)methylideneamino]-1-(5-phosphoribosyl)imidazole-4-carboxamide  (cytosol)
   Genes: 1002368.3.3912_6.peg

5. Imidazole-glycerol-3-phosphate synthase (IG3PS), EC 2.4.2.-
   L-glutamine + 5-[(5-phospho-1-deoxyribulos-1-ylamino)methylideneamino]-1-(5-phosphoribosyl)imidazole-4-carboxamide => 5-Amino-1-(5-Phospho-D-ribosyl)imidazole-4-carboxamide + D-erythro-1-(Imidazol-4-yl)glycerol 3-phosphate + L-glutamate + H+  (cytosol)
   Genes: 1002368.3.3911_7.peg

6. imidazoleglycerol-phosphate dehydratase (IGPDH), EC 4.2.1.19
   D-erythro-1-(Imidazol-4-yl)glycerol 3-phosphate => H2O + 3-(Imidazol-4-yl)-2-oxopropyl phosphate  (cytosol)
   Genes: 1002368.3.3910_11_8.peg

7. Histidinol-phosphate aminotransferase (EC 2.6.1.9) (HSTPTr)
   2-Oxoglutarate + L-Histidinol phosphate <=> L-glutamate + 3-(Imidazol-4-yl)-2-oxopropyl phosphate  (cytosol)
   Genes: 1002368.3.3909_9.peg

8. histidinol-phosphatase (HISTP), EC 3.1.3.15
   H2O + L-Histidinol phosphate => L-Histidinol + phosphate  (cytosol)
   Genes: 1002368.3.3910_11_8.peg

9. histidinol dehydrogenase (HISTD), EC 1.1.1.23
   H2O + L-Histidinol + 2 NAD+ => 3 H+ + L-histidine + 2 NADH  (cytosol)
   Genes: 1002368.3.3908_15.peg

10. Histidase (HISD), EC 4.3.1.3
   L-histidine => Ammonium + Urocanate  (cytosol)
   Genes: g.23117.CDS.2821

11. Urocanase (URCN), EC 4.2.1.49
   H2O + Urocanate => 4-Imidazolone-5-propanoate  (cytosol)
   Genes: g.23117.CDS.2925

12. Imidazolonepropionase (IZPN), EC 3.5.2.7
   4-Imidazolone-5-propanoate + H2O => N-Formimidoyl-L-glutamate + H+  (cytosol)
   Genes: g.23117.CDS.2681

13. formimidoylglutamase (FGLU), EC 3.5.3.8
   N-Formimidoyl-L-glutamate + H2O + H+ => Formamide + L-glutamate  (cytosol)
   Genes: g.23117.CDS.2058 or g.23117.CDS.340

14. Histidine Decarboxylase (HISDC), EC 4.1.1.22, 4.1.1.28
   H+ + L-histidine => CO2 + Histamine  (cytosol)
   Genes: g.23117.CDS.1011

15. L-histidinol:NAD+ oxidoreductase (HISTDOX)
   L-Histidinol + NAD+ <=> H+ + L-Histidinal + NADH  (cytosol)
   Genes: g.23117.CDS.3861 or g.23117.CDS.3861

16. L-histidinal:NAD+ oxidoreductase (HISTLOX)
   H2O + L-Histidinal + NAD+ => 2 H+ + L-histidine + NADH  (cytosol)
   Genes: g.23117.CDS.3861 or g.23117.CDS.3861

17. Imidazole Acetaldeyde Dehydrogenase (IMACTD), EC 1.2.1.3
   H2O + imidazole-4-acetaldehyde + NAD+ => 2 H+ + imidazol-4-ylacetate + NADH  (cytosol)
   Genes: g.23117.CDS.1883

Genes: 1002368.3.3907_1.peg, g.23117.CDS.2058, g.23117.CDS.340, g.23117.CDS.2821, g.23117.CDS.1011, 1002368.3.3908_15.peg, g.23117.CDS.3861, 1002368.3.3910_11_8.peg, 1002368.3.3909_9.peg, 1002368.3.3911_7.peg, g.23117.CDS.1883, g.23117.CDS.2681, 1002368.3.3914_5_4.peg, 1002368.3.3912_6.peg, g.23117.CDS.2925